One subsystem of EMBL GEMs Lactobacillus alimentarius DSM 20249, a genome-scale metabolic model of Lactobacillus alimentarius DSM 20249: 3 reactions and 4 genes.
The model file names no subsystems; reactions are grouped by the subsystem or pathway that their identifiers have in BiGG, VMH, KEGG or MetaCyc, so a group may be only a fragment of its pathway.

- ATP [cytosol] + H2O [cytosol] + L-Arginine [extracellular space] → ADP [cytosol] + L-Arginine [cytosol] + H+ [cytosol] + Phosphate [cytosol]. L-arginine transport via ABC system (EC 3.6.3.21), encoded by WP_057736676.1 and WP_057738316.1 and WP_057738320.1.
- ATP [cytosol] + H2O [cytosol] + L-Lysine [extracellular space] → ADP [cytosol] + H+ [cytosol] + L-Lysine [cytosol] + Phosphate [cytosol]. L-lysine transport via ABC system (EC 3.6.3.21), encoded by WP_057738691.1.
- ATP [cytosol] + H2O [cytosol] + Raffinose [extracellular space] → ADP [cytosol] + H+ [cytosol] + Phosphate [cytosol] + Raffinose [cytosol]. Raffinose transport via ABC system (import), no gene assigned.

Subsystem: ATP-driven transport